# Propanoate metabolism - Pseudomonas tohonis
KEGG pathway ptw00640
Organism: Pseudomonas tohonis (Prokaryotes > Bacteria > other Gammaproteobacteria > Pseudomonas)
Genes are placed on KEGG's reference pathway by orthology. The organism may not use every step.
Class: Metabolism > Carbohydrate metabolism

Methylcitrate cycle (module M00982, complete in this genome)
(1) Oxaloacetate + Propanoyl-CoA <=> 2-Methylcitrate. 2-Methylcitrate + CoA <=> Propanoyl-CoA + Oxaloacetate + H2O (R00931, EC 2.3.3.5). Catalysed by 2-methylcitrate synthase: prpC (TUM18999_19700).
(2) 2-Methylcitrate => 2-Methyl-trans-aconitate. 2-Methylcitrate <=> 2-Methyl-trans-aconitate + H2O (R11263, EC 4.2.1.117). Catalysed by 2-methylcitrate dehydratase (2-methyl-trans-aconitate forming): TUM18999_19710.
(3) 2-Methyl-trans-aconitate <=> (Z)-But-2-ene-1,2,3-tricarboxylate (R11264, EC 5.3.3.-). Catalysed by 2-methylaconitate isomerase: TUM18999_19720.
(4) (Z)-But-2-ene-1,2,3-tricarboxylate <=> (2S,3R)-3-Hydroxybutane-1,2,3-tricarboxylate. (2S,3R)-3-Hydroxybutane-1,2,3-tricarboxylate <=> (Z)-But-2-ene-1,2,3-tricarboxylate + H2O (R04425, EC 4.2.1.99). Catalysed by aconitate hydratase 2 / 2-methylisocitrate dehydratase: acnB (TUM18999_20000); aconitate hydratase A / 2-methylisocitrate dehydratase: acnA (TUM18999_22170).
(5) (2S,3R)-3-Hydroxybutane-1,2,3-tricarboxylate <=> Succinate. (2S,3R)-3-Hydroxybutane-1,2,3-tricarboxylate <=> Pyruvate + Succinate (R00409, EC 4.1.3.30). Catalysed by isocitrate/methylisocitrate lyase: TUM18999_26200; methylisocitrate lyase: prpB (TUM18999_19690).
(6) Succinate => Fumarate. Quinone + Succinate <=> Hydroquinone + Fumarate (R02164, EC 1.3.5.1). Catalysed by succinate dehydrogenase flavoprotein subunit: sdhA (TUM18999_22430); succinate dehydrogenase iron-sulfur subunit: sdhB (TUM18999_22440); succinate dehydrogenase cytochrome b subunit: TUM18999_22410; succinate dehydrogenase membrane anchor subunit: sdhD (TUM18999_22420).
(7) Fumarate => (S)-Malate. (S)-Malate <=> Fumarate + H2O (R01082, EC 4.2.1.2). Catalysed by fumarate hydratase, class I: TUM18999_14170; fumarate hydratase, class II: fumC1 (TUM18999_12800), fumC2 (TUM18999_42890).
(8) (S)-Malate => Oxaloacetate. (S)-Malate + Quinone <=> Oxaloacetate + Hydroquinone (R00361, EC 1.1.5.4). Catalysed by malate dehydrogenase (quinone): mqo1 (TUM18999_36750), mqo2 (TUM18999_51240).

Further reactions
* Propanoyl-CoA <=> Propenoyl-CoA. Electron-transferring flavoprotein + Propanoyl-CoA <=> Reduced electron-transferring flavoprotein + Propenoyl-CoA (R04432, EC 1.3.8.1). Catalysed by butyryl-CoA dehydrogenase: TUM18999_29260.
* Propenoyl-CoA <=> 3-Hydroxypropionyl-CoA. 3-Hydroxypropionyl-CoA <=> Propenoyl-CoA + H2O (R03045, EC 4.2.1.17). Catalysed by enoyl-CoA hydratase: paaF (TUM18999_32760), TUM18999_48240; 3-hydroxyacyl-CoA dehydrogenase / enoyl-CoA hydratase / 3-hydroxybutyryl-CoA epimerase: TUM18999_23600; 3-hydroxyacyl-CoA dehydrogenase / enoyl-CoA hydratase / 3-hydroxybutyryl-CoA epimerase / enoyl-CoA isomerase: fadB (TUM18999_18020).
* 3-Oxopropanoate => Acetyl-CoA. 3-Oxopropanoate + CoA + NAD+ <=> Acetyl-CoA + CO2 + NADH + H+ (R00705, EC 1.2.1.18, 1.2.1.27). Catalysed by malonate-semialdehyde dehydrogenase (acetylating) / methylmalonate-semialdehyde dehydrogenase: TUM18999_44140, TUM18999_53350.
* 3-Oxopropanoate => Acetyl-CoA. 3-Oxopropanoate + CoA + NADP+ <=> Acetyl-CoA + CO2 + NADPH + H+ (R00706, EC 1.2.1.18). Catalysed by malonate-semialdehyde dehydrogenase (acetylating) / methylmalonate-semialdehyde dehydrogenase: TUM18999_44140, TUM18999_53350.
* Propanoyl-CoA <=> Propionyladenylate. Propionyladenylate + CoA <=> AMP + Propanoyl-CoA (R00926, EC 6.2.1.1). Catalysed by acetyl-CoA synthetase: TUM18999_29230, acsA1 (TUM18999_42680), acsA2 (TUM18999_52580).
* Propionyladenylate <=> Propanoate. ATP + Propanoate <=> Diphosphate + Propionyladenylate (R01354, EC 6.2.1.1). Catalysed by acetyl-CoA synthetase: TUM18999_29230, acsA1, acsA2.
* Propanoyl phosphate <=> Propanoyl-CoA. Propanoyl-CoA + Orthophosphate <=> Propanoyl phosphate + CoA (R00921, EC 2.3.1.8). Catalysed by phosphate acetyltransferase: pta (TUM18999_50900).
* Thiamin diphosphate + 2-Oxobutanoate => 2-(alpha-Hydroxypropyl)thiamine diphosphate. 2-Oxobutanoate + Thiamin diphosphate <=> 2-(alpha-Hydroxypropyl)thiamine diphosphate + CO2 (R10996, EC 1.2.4.4). Catalysed by 2-oxoisovalerate dehydrogenase E1 component subunit alpha: TUM18999_50520; 2-oxoisovalerate dehydrogenase E1 component subunit beta: TUM18999_50510.
* 2-(alpha-Hydroxypropyl)thiamine diphosphate + Enzyme N6-(lipoyl)lysine <=> Enzyme N6-(S-propyldihydrolipoyl)lysine + Thiamin diphosphate (R10997, EC 1.2.4.4). Catalysed by 2-oxoisovalerate dehydrogenase E1 component subunit alpha: TUM18999_50520; 2-oxoisovalerate dehydrogenase E1 component subunit beta: TUM18999_50510.
* Enzyme N6-(S-propyldihydrolipoyl)lysine => Enzyme N6-(dihydrolipoyl)lysine + Propanoyl-CoA. Propanoyl-CoA + Enzyme N6-(dihydrolipoyl)lysine <=> CoA + Enzyme N6-(S-propyldihydrolipoyl)lysine (R10998, EC 2.3.1.168). Catalysed by 2-oxoisovalerate dehydrogenase E2 component (dihydrolipoyl transacylase): TUM18999_50500.
* Enzyme N6-(dihydrolipoyl)lysine => Enzyme N6-(lipoyl)lysine. Enzyme N6-(dihydrolipoyl)lysine + NAD+ <=> Enzyme N6-(lipoyl)lysine + NADH + H+ (R07618, EC 1.8.1.4). Catalysed by dihydrolipoyl dehydrogenase: lpdG (TUM18999_22470), lpd3 (TUM18999_33210).
* Propanoate <=> Propanoyl-CoA. Acetyl-CoA + Propanoate <=> Acetate + Propanoyl-CoA (R00928, EC 2.8.3.1). Catalysed by propionate CoA-transferase: TUM18999_07210.
* Propanoate <=> Propanoyl phosphate. ATP + Propanoate <=> ADP + Propanoyl phosphate (R01353, EC 2.7.2.1). Catalysed by acetate kinase: ackA (TUM18999_50890).
* Propenoyl-CoA => Propanoyl-CoA. Propanoyl-CoA + NADP+ <=> Propenoyl-CoA + NADPH + H+ (R00919, EC 1.3.1.-). Catalysed by acrylyl-CoA reductase (NADPH): TUM18999_27240.
* 3-Oxopropanoate <=> beta-Alanine. L-Alanine + 3-Oxopropanoate <=> Pyruvate + beta-Alanine (R00907, EC 2.6.1.18). Catalysed by beta-alanine--pyruvate transaminase: bauA (TUM18999_53370).
* Acetyl-CoA => Malonyl-CoA. ATP + Acetyl-CoA + HCO3- <=> ADP + Orthophosphate + Malonyl-CoA (R00742, EC 6.4.1.2). Catalysed by acetyl-CoA carboxylase, biotin carboxylase subunit: accC (TUM18999_54110); acetyl-CoA carboxylase carboxyl transferase subunit alpha: accA (TUM18999_46110); acetyl-CoA carboxylase carboxyl transferase subunit beta: accD (TUM18999_17120); acetyl-CoA carboxylase biotin carboxyl carrier protein: accB (TUM18999_54100).
* (S)-Methylmalonate semialdehyde => Propanoyl-CoA. (S)-Methylmalonate semialdehyde + CoA + NAD+ <=> Propanoyl-CoA + CO2 + NADH + H+ (R00935, EC 1.2.1.27). Catalysed by malonate-semialdehyde dehydrogenase (acetylating) / methylmalonate-semialdehyde dehydrogenase: TUM18999_44140, TUM18999_53350.
* Succinate <=> Succinyl-CoA. ATP + Succinate + CoA <=> ADP + Orthophosphate + Succinyl-CoA (R00405, EC 6.2.1.5). Catalysed by succinyl-CoA synthetase alpha subunit: sucD (TUM18999_22490); succinyl-CoA synthetase beta subunit: sucC (TUM18999_22480).
* Methylglyoxal => Hydroxyacetone. Methylglyoxal + NADPH + H+ <=> Hydroxyacetone + NADP+ (R02528, EC 1.1.1.-). Catalysed by NADP-dependent alcohol dehydrogenase: TUM18999_47030.
* (S)-Lactate <=> Lactoyl-CoA. Lactoyl-CoA + Propanoate <=> (S)-Lactate + Propanoyl-CoA (R01449, EC 2.8.3.1). Catalysed by propionate CoA-transferase: TUM18999_07210.

Modules complete in this genome
* Methylcitrate cycle (M00982)
